# RNA polymerase - Sphingobium cloacae
KEGG pathway sclo03020
Organism: Sphingobium cloacae (Prokaryotes > Bacteria > Alphaproteobacteria > Sphingobium)
Projected from a reference pathway through KEGG orthologs, so not all of it need apply to this organism.
Only part of this genome's gene assignments is listed here.
Class: Genetic Information Processing > Transcription

## Genes
* SCLO_1011890: hypothetical protein [K03040; EC 2.7.7.6]
* SCLO_1015230: DNA-directed RNA polymerase subunit alpha [K03040; EC 2.7.7.6]
* SCLO_1031270: DNA-directed RNA polymerase subunit beta [K03043; EC 2.7.7.6]
* SCLO_1031260: DNA-directed RNA polymerase subunit beta' [K03046; EC 2.7.7.6]
* SCLO_1019140: DNA-directed RNA polymerase subunit omega [K03060; EC 2.7.7.6]
